Osmoregulated periplasmic glucan (OPG) biosynthesis in Edwardsiella tarda FL6-60

Class: Glycan metabolism. Proteins placed by automatic annotation (unreviewed entries).

Other members. Genes: mdoG (ETAF_1072, A0A0H3DRU6), mdoH (ETAF_1073, A0A0H3DTB5)
